Nicotinate and nicotinamide metabolism - Corynebacterium humireducens
KEGG pathway chm00760
Organism: Corynebacterium humireducens (Prokaryotes > Bacteria > Actinomycetota > Corynebacterium)
The steps and any description are KEGG's general ones. This genome's genes are matched to them by orthology.
Class: Metabolism > Metabolism of cofactors and vitamins

NAD biosynthesis, aspartate => quinolinate => NAD (module M00115, partly present)
(1) L-Aspartate => Iminoaspartate. Reaction R00481 or R07410 or R07407. No gene is listed for this step.
(2) Iminoaspartate => Quinolinate. Quinolinate + 2 H2O + Orthophosphate <=> Iminoaspartate + Glycerone phosphate (R04292, EC 2.5.1.72). Catalysed by quinolinate synthase: B842_04280.
(3) Quinolinate => Nicotinate D-ribonucleotide. Nicotinate D-ribonucleotide + Diphosphate + CO2 <=> Quinolinate + 5-Phospho-alpha-D-ribose 1-diphosphate (R03348, EC 2.4.2.19). Catalysed by nicotinate-nucleotide pyrophosphorylase (carboxylating): B842_08530.
(4) Nicotinate D-ribonucleotide <=> Deamino-NAD+. ATP + Nicotinate D-ribonucleotide <=> Diphosphate + Deamino-NAD+ (R03005, EC 2.7.7.18). Catalysed by nicotinate-nucleotide adenylyltransferase: nadD (B842_09950).
(5) Deamino-NAD+ => NAD+. ATP + Deamino-NAD+ + Ammonia <=> AMP + Diphosphate + NAD+ (R00189, EC 6.3.1.5). Catalysed by NAD+ synthase: nadE (B842_10625).

Further reactions
* Succinate semialdehyde => Succinate. Succinate semialdehyde + NAD+ + H2O <=> Succinate + NADH + H+ (R00713, EC 1.2.1.16). Catalysed by succinate-semialdehyde dehydrogenase / glutarate-semialdehyde dehydrogenase: gabD2 (B842_00250), B842_02625, B842_03620.
* Succinate semialdehyde => Succinate. Succinate semialdehyde + NADP+ + H2O <=> Succinate + NADPH + H+ (R00714, EC 1.2.1.16, 1.2.1.79). Catalysed by succinate-semialdehyde dehydrogenase / glutarate-semialdehyde dehydrogenase: gabD2, B842_02625, B842_03620.
* Nicotinate D-ribonucleotide <=> Nicotinate. Nicotinate D-ribonucleotide + Diphosphate + ADP + Orthophosphate <=> Nicotinate + 5-Phospho-alpha-D-ribose 1-diphosphate + ATP + H2O + H+ (R01724, EC 6.3.4.21). Catalysed by nicotinate phosphoribosyltransferase: B842_10565.
* Nicotinate D-ribonucleotide => Nicotinate D-ribonucleoside. Nicotinate D-ribonucleotide + H2O <=> Nicotinate D-ribonucleoside + Orthophosphate (R03346, EC 3.1.3.5). Catalysed by 5'-nucleotidase: B842_07370; 5'-nucleotidase: B842_09315.
* Nicotinate D-ribonucleoside <=> Nicotinate. Nicotinate D-ribonucleoside + Orthophosphate <=> Nicotinate + alpha-D-Ribose 1-phosphate + H+ (R02295, EC 2.4.2.1). Catalysed by purine-nucleoside phosphorylase: B842_08330.
* Deamino-NAD+ => Nicotinate D-ribonucleotide. Deamino-NAD+ + H2O <=> AMP + Nicotinate D-ribonucleotide (R03004, EC 3.6.1.22). Catalysed by NAD+ diphosphatase: B842_02940.
* Nicotinamide => Nicotinate. Nicotinamide + H2O <=> Nicotinate + Ammonia (R01268, EC 3.5.1.19). Catalysed by nicotinamidase/pyrazinamidase: B842_10445.
* NAD+ => Nicotinamide D-ribonucleotide. NAD+ + H2O <=> AMP + Nicotinamide D-ribonucleotide (R00103, EC 3.6.1.22). Catalysed by NAD+ diphosphatase: B842_02940.
* Nicotinamide D-ribonucleotide <=> NAD+. ATP + Nicotinamide D-ribonucleotide <=> Diphosphate + NAD+ (R00137, EC 2.7.7.18). Catalysed by nicotinate-nucleotide adenylyltransferase: nadD.
* NAD+ => NADP+. ATP + NAD+ <=> ADP + NADP+ (R00104, EC 2.7.1.23). Catalysed by NAD+ kinase: ppnK (B842_06290).
* NAD+ => Nicotinamide. NAD+ + Histone N6-acetyl-L-lysine + H2O <=> Nicotinamide + Histone-L-lysine + O-Acetyl-ADP-ribose + H+ (R10633, EC 2.3.1.286). Catalysed by NAD-dependent protein deacetylase/lipoamidase: B842_00480.
* NAD+ => Nicotinamide. NAD+ + Protein N6-acetyl-L-lysine + H2O <=> Nicotinamide + Protein lysine + O-Acetyl-ADP-ribose + H+ (R10634, EC 2.3.1.286). Catalysed by NAD-dependent protein deacetylase/lipoamidase: B842_00480.
* Nicotinamide D-ribonucleotide => Nicotinate D-ribonucleotide. Nicotinamide D-ribonucleotide + H2O <=> Nicotinate D-ribonucleotide + Ammonia (R02322, EC 3.5.1.42). Catalysed by nicotinamide-nucleotide amidase: B842_04880, B842_07870.
* Nicotinamide D-ribonucleotide => Nicotinamide-beta-riboside. Nicotinamide D-ribonucleotide + H2O <=> Nicotinamide-beta-riboside + Orthophosphate (R02323, EC 3.1.3.5). Catalysed by 5'-nucleotidase: B842_07370; 5'-nucleotidase: B842_09315.
* Nicotinamide-beta-riboside <=> Nicotinamide. Nicotinamide-beta-riboside + Orthophosphate <=> Nicotinamide + alpha-D-Ribose 1-phosphate (R02294, EC 2.4.2.1). Catalysed by purine-nucleoside phosphorylase: B842_08330.
